Organism: Powellomyces hirtus. Proteins placed by automatic annotation (unreviewed entries).

Sub-pathway: CDP-diacylglycerol from sn-glycerol 3-phosphate
Step 3 of 3: phosphatidate cytidylyltransferase (EC 2.7.7.41). Genes: CDS1 (PhCBS80983_g01665, A0A507E939)
  a 1,2-diacyl-sn-glycero-3-phosphate + CTP + H(+) = a CDP-1,2-diacyl-sn-glycerol + diphosphate [RHEA:16229]

Not placed at a step:
Other members. Genes: CDS1 (PhCBS80983_g02579, A0A507E5W6)

Pathway: CDP-diacylglycerol biosynthesis (phospholipid metabolism) in Powellomyces hirtus.
